L-leucine biosynthesis in Paenibacillus sabinae T27

Class: Amino-acid biosynthesis. Proteins placed by automatic annotation (unreviewed entries).

Sub-pathway: L-leucine from 3-methyl-2-oxobutanoate
Step 1 of 4: 2-isopropylmalate synthase (EC 2.3.3.13). Genes: leuA (PSAB_06630, X4ZHS2)
  3-methyl-2-oxobutanoate + acetyl-CoA + H2O = (2S)-2-isopropylmalate + CoA + H(+) [RHEA:21524]
Step 2 of 4: 3-isopropylmalate dehydratase (EC 4.2.1.33). Genes: leuC (PSAB_15590, X4ZN38), leuD (PSAB_15585, X5A2G6)
  (2R,3S)-3-isopropylmalate = (2S)-2-isopropylmalate [RHEA:32287]
Step 3 of 4: 3-isopropylmalate dehydrogenase (EC 1.1.1.85). Genes: leuB (PSAB_06665, X4ZFR1)
  (2R,3S)-3-isopropylmalate + NAD(+) = 4-methyl-2-oxopentanoate + CO2 + NADH [RHEA:32271]
Step 4 of 4: branched-chain-amino-acid transaminase (EC 2.6.1.42). Genes: ilvE (PSAB_18230, X4ZPT1)
  L-leucine + 2-oxoglutarate = 4-methyl-2-oxopentanoate + L-glutamate [RHEA:18321]
  L-valine + 2-oxoglutarate = 3-methyl-2-oxobutanoate + L-glutamate [RHEA:24813]
  L-isoleucine + 2-oxoglutarate = (S)-3-methyl-2-oxopentanoate + L-glutamate [RHEA:24801]
